Organism: Ahniella affigens D13, genome GCF_003015185.1 (Gammaproteobacteria); 9 of 11 orthologous groups of one pathway present.

- MurA, UDP-N-acetylglucosamine enolpyruvyl transferase (COG0766; EC 2.5.1.7): C7S18_RS03280 (WP_106890199.1, 419 aa)
- MurB, UDP-N-acetylmuramate dehydrogenase (COG0812; 1.3.1.98): C7S18_RS06535 (WP_106890800.1, 343 aa)
- MurC, UDP-N-acetylmuramate-alanine ligase (COG0773; EC 6.3.2.8): C7S18_RS00415 (WP_106889679.1, 453 aa), C7S18_RS01315 (WP_106889847.1, 479 aa)
- MurD, UDP-N-acetylmuramoylalanine-D-glutamate ligase (COG0771; EC 6.3.2.9): C7S18_RS07700 (WP_106891006.1, 467 aa)
- MurE, UDP-N-acetylmuramyl tripeptide synthase (COG0769; EC 6.3.2.13): C7S18_RS01290 (WP_106889842.1, 489 aa), C7S18_RS16610 (WP_106892627.1, 574 aa), C7S18_RS16615 (WP_106892628.1, 929 aa)
- MurF, UDP-N-acetylmuramyl pentapeptide synthase (COG0770; EC 6.3.2.10): C7S18_RS01295 (WP_106889843.1, 453 aa)
- Rfe, UDP-N-acetylmuramyl pentapeptide phosphotransferase/UDP-N-acetylglucosamine-1-phosphate transferase (COG0472; EC 2.7.8.13): C7S18_RS01300 (WP_106889844.1, 360 aa), C7S18_RS05145 (WP_106890551.1, 337 aa), C7S18_RS09205 (WP_106891281.1, 360 aa)
- DdlA, D-alanine-D-alanine ligase (COG1181; EC 6.3.2.4): C7S18_RS01320 (WP_106889848.1, 311 aa), C7S18_RS16615 (WP_106892628.1, 929 aa)
- Alr, Alanine racemase (COG0787; EC 5.1.1.1): C7S18_RS02420 (WP_106890046.1, 359 aa)
Not found in this genome: MurG (COG0707), MurI (COG0796)

Pathway or system: Mureine biosynthesis.
